Purine catabolism in Clostridium butyricum DKU 01
Subsystem of AGORA2 Clostridium butyricum DKU 01, a genome-scale metabolic model of Clostridium butyricum DKU 01, version 2.01. It holds 16 reactions and 28 genes.

1. 5aizc decarboxylase, EC 4.1.1.21
   5-amino-1-(5-phospho-D-ribosyl)imidazole-4-carboxylate + H+ -> 5-amino-1-(5-phospho-D-ribosyl)imidazole + CO2  (cytosol)
   Genes: (unknown gene and CBDKU1_RS09985) or CBDKU1_RS09985

2. 5-Hydroxyisourate amidohydrolase
   5-Hydroxyisourate + H2O <-> 5-Hydroxy-2-oxo-4-ureido-2,5-dihydro-1H-imidazole-5-carboxylate + H+  (cytosol)
   Genes: FF104_RS04815 [WP_002579444.1] or CBDKU1_RS10280

3. Adenosine Deaminase, EC 3.5.4.4
   Adenosine + H2O + H+ -> Inosine + Ammonium  (cytosol)
   Genes: CBDKU1_RS17705 or WP_002581477.1

4. Purine-Nucleoside Phosphorylase (Inosine), EC 2.4.2.1, 2.4.2.15
   Inosine + phosphate <-> Hypoxanthine + alpha-D-Ribose 1-phosphate  (cytosol)
   Genes: (CBDKU1_RS02880 or CBDKU1_RS11260 or CBDKU1_RS02845) or (WP_027634978.1 or FF104_RS13210 [WP_002581042.1] or deoD [WP_002581049.1] or WP_002581140.1)

5. Purine-Nucleoside Phosphorylase (Deoxyinosine), EC 2.4.2.1, 2.4.2.4
   Deoxyinosine + phosphate <-> 2-Deoxy-D-ribose 1-phosphate + Hypoxanthine  (cytosol)
   Genes: (CBDKU1_RS02880 or CBDKU1_RS02845 or CBDKU1_RS11260) or (WP_002581140.1 or deoD [WP_002581049.1] or FF104_RS13210 [WP_002581042.1] or WP_027634978.1)

6. Purine-Nucleoside Phosphorylase (Deoxyadenosine), EC 2.4.2.1
   2-deoxyadenosine + phosphate <-> 2-Deoxy-D-ribose 1-phosphate + Adenine  (cytosol)
   Genes: (CBDKU1_RS11260 or CBDKU1_RS02845 or CBDKU1_RS02880) or (FF104_RS13210 [WP_002581042.1] or WP_027634978.1 or deoD [WP_002581049.1] or WP_002581140.1)

7. Purine-Nucleoside Phosphorylase (Deoxyguanosine), EC 2.4.2.1, 2.4.2.4
   Deoxyguanosine + phosphate <-> 2-Deoxy-D-ribose 1-phosphate + Guanine  (cytosol)
   Genes: (CBDKU1_RS02880 or CBDKU1_RS11260 or CBDKU1_RS02845) or (deoD [WP_002581049.1] or FF104_RS13210 [WP_002581042.1] or WP_027634978.1 or WP_002581140.1)

8. Guanine Deaminase, EC 3.5.4.3
   Guanine + H2O + H+ -> Ammonium + Xanthine  (cytosol)
   Genes: (CBDKU1_RS18850 or WP_003432670.1) or (CBDKU1_RS17705 or WP_002581477.1)

9. xanthine phosphoribosyltransferase, EC 2.4.2.22, 2.4.2.8
   5-Phospho-alpha-D-ribose 1-diphosphate + Xanthine -> Diphosphate + Xanthosine 5-phosphate  (cytosol)
   Genes: (CBDKU1_RS14890 or CBDKU1_RS10740) or (CBDKU1_RS06630 or FF104_RS09095 [WP_002580192.1])

10. Xanthine:NAD+ Oxidoreductase, EC 1.17.1.4
   H2O + NAD+ + Xanthine -> H+ + NADH + Urate  (cytosol)
   Genes: CBDKU1_RS18805 and (CBDKU1_RS18810 or CBDKU1_RS18795) and CBDKU1_RS18800

11. Urate-3-ribonucleoside:orthophosphate D-ribosyltransferase
   phosphate + Urate-3-ribonucleoside <-> alpha-D-Ribose 1-phosphate + Urate  (cytosol)
   Genes: CBDKU1_RS11470 or FF104_RS14010 [WP_002581181.1]

12. Purine nucleoside:orthophosphate ribosyltransferase
   Nebularine + phosphate <-> Purine + alpha-D-Ribose 1-phosphate  (cytosol)
   Genes: WP_002581140.1 or FF104_RS13210 [WP_002581042.1] or WP_027634978.1 or deoD [WP_002581049.1]

13. Purine-Nucleoside Phosphorylase (Guanosine), EC 2.4.2.1, 2.4.2.15
   Guanosine + phosphate <-> Guanine + alpha-D-Ribose 1-phosphate  (cytosol)
   Genes: (CBDKU1_RS02880 or CBDKU1_RS02845 or CBDKU1_RS11260) or (FF104_RS13210 [WP_002581042.1] or deoD [WP_002581049.1] or WP_027634978.1 or WP_002581140.1)

14. adenosine hydrolase, EC 3.2.2.8
   Adenosine + H2O -> Adenine + D-ribose  (cytosol)
   Genes: CBDKU1_RS07735

15. allantoinase, EC 3.5.2.5
   Allantoin + H2O -> allantoate + H+  (cytosol)
   Genes: CBDKU1_RS17795 or WP_003432027.1

16. 5-Nucleotidase (IMP), EC 3.1.3.5, 3.1.3.99
   H2O + IMP -> Inosine + phosphate  (cytosol)
   Genes: CBDKU1_RS07870